Phosphatidylethanolamine biosynthesis in Pseudobacteriovorax antillogorgiicola

Class: Phospholipid metabolism. Proteins placed by automatic annotation (unreviewed entries).

Other members. Genes: SAMN06296036_101357 (A0A1Y6B3W7)
